MapMan bin: Nutrient uptake > nitrogen assimilation > nitrate uptake system > nitrate transceptor (NRT1.1)
Species: Aquilegia oxysepala
Database: MapMan bin assignment (PLAZA 5.0)
Identifier: 25.1.2.1
Parent bin: Nutrient uptake > nitrogen assimilation > nitrate uptake system

Genes assigned to this bin (1):
- Aqoxy7G00842_Aqoxy7G00843
